Purine biosynthesis in Porticoccaceae bacterium LTM1

Genome GCA_030252795.1 (Gammaproteobacteria); 15 of 20 orthologous groups present.

- PurF, Glutamine phosphoribosylpyrophosphate amidotransferase (COG0034; EC 2.4.2.14): QP938_06975 (WIO73058.1, 508 aa)
- PurD, Phosphoribosylamine-glycine ligase (COG0151; EC 6.3.4.13): QP938_12380 (WIO74084.1, 429 aa)
- PurN, Folate-dependent phosphoribosylglycinamide formyltransferase (COG0299; EC 2.1.2.2): QP938_08890 (WIO73415.1, 222 aa)
- PurL1, Phosphoribosylformylglycinamidine (FGAM) synthase, synthetase domain (COG0046; EC 6.3.5.3): QP938_04695 (WIO75209.1, 1289 aa)
- PurL2, Phosphoribosylformylglycinamidine (FGAM) synthase, glutamine amidotransferase domain (COG0047; EC 6.3.5.3): QP938_04695 (WIO75209.1, 1289 aa)
- PurM, Phosphoribosylaminoimidazole (AIR) synthetase (COG0150; EC 6.3.3.1): QP938_08885 (WIO73414.1, 353 aa)
- PurK, Phosphoribosylaminoimidazole carboxylase (NCAIR synthetase) (COG0026; EC 6.3.4.18): QP938_01385 (WIO74580.1, 371 aa)
- PurE, Phosphoribosylcarboxyaminoimidazole (NCAIR) mutase (COG0041; EC 5.4.99.18): QP938_01390 (WIO74581.1, 161 aa), QP938_13380 (WIO74274.1, 168 aa)
- PurC, Phosphoribosylaminoimidazole-succinocarboxamide (SAICAR) synthase (COG0152; EC 6.3.2.6): QP938_04750 (WIO75220.1, 367 aa)
- PurB, Adenylosuccinate lyase (COG0015; EC 4.3.2.2): QP938_06330 (WIO75516.1, 456 aa)
- PurH, Phosphoribosylaminoimidazolecarboxamide formyltransferase (AICAR transformylase) (COG0138; EC 2.1.2.3): QP938_10950 (WIO73806.1, 1071 aa), QP938_12365 (WIO74081.1, 529 aa)
- PurA, Adenylosuccinate synthase (COG0104; EC 6.3.4.4): QP938_03760 (WIO75032.1, 430 aa)
- GuaB, IMP dehydrogenase/GMP reductase (COG0516; EC 1.1.1.205): QP938_04630 (WIO75198.1, 490 aa)
- GuaA1, GMP synthase, glutamine amidotransferase domain (COG0518; EC 6.3.5.2): QP938_01655 (WIO74631.1, 247 aa), QP938_04635 (WIO75199.1, 525 aa), QP938_10245 (WIO73673.1, 253 aa)
- GuaA2, GMP synthase, PP-ATPase domain/subunit (COG0519; EC 6.3.5.2): QP938_04635 (WIO75199.1, 525 aa)
Not found in this genome: PurT (COG0027), PurU (COG0788), PurS (COG1828), PurP (COG1759), PurO (COG3363)
